Regulon: Aradu.C9VJR targets
Species: Arachis duranensis
Database: PlantRegMap
Method: promoter motif matches that lie in conserved elements or pass the FunTFBS conservation filter

Targets with a functional binding site (FunTFBS) (270):
Aradu.01PFD, Aradu.01SQW, Aradu.02BZ7, Aradu.03IBL, Aradu.03WW6, Aradu.08DL3, Aradu.08EQ7, Aradu.0B375, Aradu.0HX8D, Aradu.0KB9L, Aradu.0R12J, Aradu.0V3J8, Aradu.14NHI, Aradu.17EG7, Aradu.1SJ61, Aradu.1Y13Q, Aradu.206YZ, Aradu.21YTC, Aradu.2H1TE, Aradu.2II5H, Aradu.2J9A4, Aradu.2L462, Aradu.2TP67, Aradu.30LB3, Aradu.31RFE,
Aradu.35NH5, Aradu.3MJ9T, Aradu.3SF6Q, Aradu.3V0K1, Aradu.428LC, Aradu.431XY, Aradu.45LF4, Aradu.45YRJ, Aradu.46B2P, Aradu.49RAX, Aradu.4RA6L, Aradu.51F84, Aradu.52QQD, Aradu.5B569, Aradu.5FE4Y, Aradu.6082J, Aradu.61J19, Aradu.6B954, Aradu.6EK74, Aradu.6GZ9E, Aradu.6H2SR, Aradu.6NT0X, Aradu.6T1KT, Aradu.6U7NW, Aradu.6V2WY,
Aradu.704L2, Aradu.707UY, Aradu.79JEZ, Aradu.7FN1T, Aradu.7LK6K, Aradu.7M3LI, Aradu.86EM7, Aradu.8KR0D, Aradu.8T1I8, Aradu.93C9I, Aradu.97V2G, Aradu.97WXZ, Aradu.980YE, Aradu.98UWC, Aradu.9C7Q3, Aradu.9CU19, Aradu.9KN5U, Aradu.9Z5HY, Aradu.A0BCT, Aradu.A0Y0F, Aradu.A49U5, Aradu.AX7EV, Aradu.B32PE, Aradu.B5TUV, Aradu.B876B,
Aradu.B8PKQ, Aradu.BDC82, Aradu.BJP29, Aradu.BNL5H, Aradu.BP57Z, Aradu.BZ12G, Aradu.C37MP, Aradu.CAE71, Aradu.CE9XE, Aradu.CW19Q, Aradu.CX1VB, Aradu.D0LFL, Aradu.D19ER, Aradu.D29ZD, Aradu.D2IBT, Aradu.DC7ZF, Aradu.DSK8P, Aradu.E1IHW, Aradu.E1YA2, Aradu.E4SD0, Aradu.E7YKF, Aradu.E8471, Aradu.E90C6, Aradu.EBC2Y, Aradu.EIE9G,
Aradu.EW6JK, Aradu.F283S, Aradu.F3U3G, Aradu.F5PYX, Aradu.FE74J, Aradu.FE7ND, Aradu.FG7MN, Aradu.FR2HR, Aradu.FU7NG, Aradu.FZ70I, Aradu.GCV2U, Aradu.GI917, Aradu.GN0HP, Aradu.GT1PK, Aradu.GUI8I, Aradu.GYN1N, Aradu.H33JG, Aradu.H976G, Aradu.H9GLR, Aradu.HD6HL, Aradu.HY7TP, Aradu.I6399, Aradu.I76NQ, Aradu.I7LX5, Aradu.IB8J3,
Aradu.IFZ2Q, Aradu.II9HS, Aradu.IJ0H9, Aradu.ILQ1D, Aradu.IQ69H, Aradu.IQZ4T, Aradu.IT2VY, Aradu.IU96Z, Aradu.IU999, Aradu.J2RFS, Aradu.J8ERK, Aradu.J8L6L, Aradu.JA0HW, Aradu.JDI8K, Aradu.JEX5P, Aradu.K5I1J, Aradu.K6MA4, Aradu.K73MN, Aradu.KCC58, Aradu.KH0NV, Aradu.KHF1G, Aradu.KJJ3J, Aradu.KS17M, Aradu.L2QX4, Aradu.L2S9S,
Aradu.L6BHU, Aradu.L6VRR, Aradu.L839P, Aradu.LDI0R, Aradu.LG4K6, Aradu.LI0S0, Aradu.LJH45, Aradu.LT7FD, Aradu.M0VKX, Aradu.M9L15, Aradu.MA612, Aradu.MC16W, Aradu.MV4ZQ, Aradu.MVH94, Aradu.N0YGL, Aradu.N457U, Aradu.N4W53, Aradu.N610V, Aradu.N624Z, Aradu.N64IJ, Aradu.N6M6P, Aradu.NBT3I, Aradu.NDT8A, Aradu.NG0M8, Aradu.NX57C,
Aradu.P0FWN, Aradu.P0VF2, Aradu.P28V8, Aradu.P3K5R, Aradu.P3USR, Aradu.P3UTG, Aradu.P56QG, Aradu.P8C3D, Aradu.PAZ8D, Aradu.PEH3C, Aradu.PFE1Y, Aradu.PIA7H, Aradu.PJ8QC, Aradu.PM527, Aradu.PQ5FN, Aradu.PSU1K, Aradu.Q37ME, Aradu.Q7IXG, Aradu.Q81QE, Aradu.Q8YUB, Aradu.QD6DL, Aradu.QG1J7, Aradu.QKT5N, Aradu.QRV7H, Aradu.QSR66,
Aradu.QT6LV, Aradu.R9EDT, Aradu.RD2G2, Aradu.RD9HF, Aradu.RPR6R, Aradu.S4IQW, Aradu.S6IK1, Aradu.STQ8Y, Aradu.STU0X, Aradu.T02SH, Aradu.T0V0F, Aradu.T0VLB, Aradu.T2VBJ, Aradu.T4LU4, Aradu.TA3SA, Aradu.TM4AV, Aradu.TN0QL, Aradu.U31WK, Aradu.U83W4, Aradu.U8NM7, Aradu.UF40D, Aradu.UIC09, Aradu.V1Z49, Aradu.V7RU0, Aradu.V824B,
Aradu.VPK4L, Aradu.VV18K, Aradu.W3YJN, Aradu.W82T2, Aradu.W96YS, Aradu.WE986, Aradu.WRK9I, Aradu.WWU9B, Aradu.WY1S9, Aradu.WZ2TS, Aradu.X0HJW, Aradu.X2EX1, Aradu.X3GS1, Aradu.X5K3E, Aradu.XBG2F, Aradu.XCW3G, Aradu.XDC1M, Aradu.XE9AS, Aradu.XGI8M, Aradu.XLP63, Aradu.XMW8A, Aradu.XN8UJ, Aradu.XNS1F, Aradu.XP6C7, Aradu.XX1YI,
Aradu.XX2R4, Aradu.XX9XI, Aradu.Y6P6G, Aradu.Y6XWN, Aradu.YFQ3P, Aradu.YJC68, Aradu.YS2CX, Aradu.YW1IX, Aradu.YWN5L, Aradu.Z0GPS, Aradu.Z0XWC, Aradu.Z21S2, Aradu.Z2BTR, Aradu.Z2J2V, Aradu.Z34FG, Aradu.Z34M7, Aradu.Z5A2W, Aradu.Z6AED, Aradu.ZUK60, Aradu.ZXE5G

Targets with a motif in a conserved element (797):
Aradu.012LD, Aradu.0291B, Aradu.033W0, Aradu.03HGK, Aradu.04RDY, Aradu.053WE, Aradu.05JBL, Aradu.05RMW, Aradu.06C7F, Aradu.09997, Aradu.0A06I, Aradu.0CQ2X, Aradu.0Q04D, Aradu.0QZ0H, Aradu.0UF1D, Aradu.0V2J5, Aradu.0WX58, Aradu.0X9ZX, Aradu.0Y28S, Aradu.0Z7R2, Aradu.10B9L, Aradu.10WDS, Aradu.10YFJ, Aradu.11DHQ, Aradu.12J5W,
Aradu.12M4Z, Aradu.14077, Aradu.144BI, Aradu.15R8P, Aradu.19SA2, Aradu.1A3FB, Aradu.1AA4A, Aradu.1AI9C, Aradu.1B26I, Aradu.1D4XY, Aradu.1E463, Aradu.1F1FD, Aradu.1G4QF, Aradu.1H2UR, Aradu.1H5NS, Aradu.1K4IQ, Aradu.1L2DQ, Aradu.1LZ7F, Aradu.1M0CG, Aradu.1M2X1, Aradu.1P3MF, Aradu.1R5WG, Aradu.1UT3Z, Aradu.1X5UR, Aradu.1Z3IL,
Aradu.20BZ5, Aradu.228F5, Aradu.22BDB, Aradu.22C6J, Aradu.22DGA, Aradu.22WU6, Aradu.23YFK, Aradu.24BNI, Aradu.25735, Aradu.25986, Aradu.25F61, Aradu.262YC, Aradu.271S6, Aradu.27WDY, Aradu.28PRF, Aradu.296NM, Aradu.2AQ0S, Aradu.2CK5F, Aradu.2F17T, Aradu.2J3VX, Aradu.2LH1T, Aradu.2M0AG, Aradu.2U2Q6, Aradu.2VC8E, Aradu.2ZA2R,
Aradu.30DEE, Aradu.30PYG, Aradu.33LQY, Aradu.346ET, Aradu.36LCY, Aradu.3838F, Aradu.38L67, Aradu.39IAR, Aradu.39V24, Aradu.3D2PD, Aradu.3E604, Aradu.3FR7T, Aradu.3H3N1, Aradu.3I2QZ, Aradu.3J25S, Aradu.3N314, Aradu.3NB56, Aradu.3Q89L, Aradu.3QU09, Aradu.3SA2N, Aradu.3TM2J, Aradu.3V1BQ, Aradu.3X3DN, Aradu.3Y8Y2, Aradu.41EAL,
Aradu.42KZ7, Aradu.42YD4, Aradu.43NSJ, Aradu.463GK, Aradu.463X7, Aradu.46D9T, Aradu.47R5R, Aradu.4BX49, Aradu.4EB0K, Aradu.4FW5N, Aradu.4HX8U, Aradu.4I33C, Aradu.4IR6I, Aradu.4NN7Y, Aradu.4PH73, Aradu.4T64T, Aradu.4T6AL, Aradu.4VH05, Aradu.4X60D, Aradu.4Y901, Aradu.503J9, Aradu.506F3, Aradu.524PX, Aradu.54RPC, Aradu.55P0G,
Aradu.56XE8, Aradu.56XPW, Aradu.59T83, Aradu.5B4TN, Aradu.5E1NU, Aradu.5GP90, Aradu.5I03J, Aradu.5J1UL, Aradu.5L41W, Aradu.5MM0E, Aradu.5N0BY, Aradu.5NM63, Aradu.5RF5F, Aradu.5UM9W, Aradu.5W2E7, Aradu.5YR7S, Aradu.5Z6ML, Aradu.60HKM, Aradu.60TXP, Aradu.62A1D, Aradu.630EM, Aradu.63FUW, Aradu.648DU, Aradu.65A7V, Aradu.66HB8,
Aradu.67UPX, Aradu.692V1, Aradu.69509, Aradu.69PE5, Aradu.6A06K, Aradu.6B025, Aradu.6C8N6, Aradu.6CQ40, Aradu.6H4PP, Aradu.6I1ZR, Aradu.6I8N8, Aradu.6J1TG, Aradu.6JB4Q, Aradu.6PP4L, Aradu.6XK1C, Aradu.6XT4Y, Aradu.6Y02P, Aradu.6YX1J, Aradu.70C45, Aradu.74HXY, Aradu.7950J, Aradu.7G9P8, Aradu.7HD47, Aradu.7K5LY, Aradu.7KS6X,
Aradu.7P55W, Aradu.7Q9WK, Aradu.7R1FC, Aradu.7RU4D, Aradu.7V00N, Aradu.7W2Z9, Aradu.7Y15X, Aradu.8177G, Aradu.82QHZ, Aradu.84KC0, Aradu.859SE, Aradu.85GH9, Aradu.8766K, Aradu.88GAJ, Aradu.8ID72, Aradu.8L9C5, Aradu.8TG7Z, Aradu.8WP5Z, Aradu.910RR, Aradu.91M2N, Aradu.92WNW, Aradu.938CR, Aradu.93YSZ, Aradu.946BX, Aradu.94Q3R,
Aradu.955D0, Aradu.95EP3, Aradu.95F2Q, Aradu.98KS9, Aradu.991QN, Aradu.9CT06, Aradu.9CU4Z, Aradu.9CV8I, Aradu.9DL4P, Aradu.9F0UY, Aradu.9FZ57, Aradu.9G3BP, Aradu.9HQ2J, Aradu.9L2RT, Aradu.9T4H8, Aradu.9T5I3, Aradu.9T6Y6, Aradu.9V6NM, Aradu.9W3RS, Aradu.9W6N4, Aradu.A0QSC, Aradu.A39EY, Aradu.A5LLA, Aradu.A68HE, Aradu.A6TG7,
Aradu.AE5P7, Aradu.AG758, Aradu.AGS84, Aradu.AK66I, Aradu.AL413, Aradu.ANJ8N, Aradu.AQ9PW, Aradu.ASH01, Aradu.ATF4P, Aradu.AUM7B, Aradu.AUR99, Aradu.AW6NB, Aradu.AY7XX, Aradu.AYC9R, Aradu.B26Z6, Aradu.B27Q1, Aradu.B3DE0, Aradu.B3V4D, Aradu.B4GGZ, Aradu.B6CAR, Aradu.B73ZN, Aradu.B8JPS, Aradu.B9V2B, Aradu.B9ZHB, Aradu.BA3PZ,
Aradu.BAL6K, Aradu.BCZ93, Aradu.BGD6L, Aradu.BH39W, Aradu.BI9F2, Aradu.BM3I9, Aradu.BP4YL, Aradu.BY2T1, Aradu.C01Z5, Aradu.C0HL8, Aradu.C0YC9, Aradu.C4XC4, Aradu.C523Q, Aradu.C5DHY, Aradu.C674J, Aradu.C6ILJ, Aradu.C6KKN, Aradu.C6Z0L, Aradu.C8ZQI, Aradu.C9WAZ, Aradu.CBD1T, Aradu.CC6QF, Aradu.CE4WL, Aradu.CHQ4G, Aradu.CIE3S,
Aradu.CIT2W, Aradu.CKV49, Aradu.CMZ2S, Aradu.CU6BX, Aradu.CZA7U, Aradu.D04NJ, Aradu.D0S7K, Aradu.D1PNR, Aradu.D3JYW, Aradu.D4TKI, Aradu.D7GNY, Aradu.D938J, Aradu.D9AP3, Aradu.D9XCS, Aradu.DA3TQ, Aradu.DA6YX, Aradu.DB2R5, Aradu.DCZ6C, Aradu.DEI3I, Aradu.DGC2S, Aradu.DIB1B, Aradu.DK68U, Aradu.DLL0U, Aradu.DM3N9, Aradu.DPF9Q,
Aradu.DU7VI, Aradu.DUB0K, Aradu.DUW28, Aradu.DW029, Aradu.DW9XI, Aradu.DYF0M, Aradu.DZ2GN, Aradu.E09D3, Aradu.E0LF3, Aradu.E25VE, Aradu.E2BAC, Aradu.E2TQA, Aradu.E2YZD, Aradu.E37Q4, Aradu.E3GM7, Aradu.E3XNU, Aradu.E7DEE, Aradu.E7E3E, Aradu.E8TZV, Aradu.E99UV, Aradu.E9P6L, Aradu.EA4JI, Aradu.EAT9T, Aradu.EC406, Aradu.EDD1N,
Aradu.EEX52, Aradu.EG8SC, Aradu.EI58K, Aradu.EMW16, Aradu.EQ3RA, Aradu.EQY7L, Aradu.ER2FJ, Aradu.ES65V, Aradu.ET8VH, Aradu.EV8G8, Aradu.F42CB, Aradu.F565P, Aradu.F5KZV, Aradu.F60UU, Aradu.F7F2B, Aradu.F7LJA, Aradu.F8TG9, Aradu.FAQ2E, Aradu.FF4D5, Aradu.FH10G, Aradu.FHB5B, Aradu.FSI5B, Aradu.FV83T, Aradu.FX039, Aradu.FXD9N,
Aradu.FXG68, Aradu.G0EI6, Aradu.G1B6G, Aradu.G21TT, Aradu.G244P, Aradu.G28W3, Aradu.G2R4U, Aradu.G2TQN, Aradu.G3XBG, Aradu.G5CNQ, Aradu.G6DKU, Aradu.G873K, Aradu.G8KNY, Aradu.G9UE9, Aradu.GAK12, Aradu.GB1JK, Aradu.GF9AR, Aradu.GG1IM, Aradu.GI3RP, Aradu.GI47A, Aradu.GKT70, Aradu.GRU7L, Aradu.GTZ9I, Aradu.GW45K, Aradu.H08M7,
Aradu.H15D7, Aradu.H1QBS, Aradu.H26ZU, Aradu.H3B9I, Aradu.H472S, Aradu.H49AM, Aradu.H4RYC, Aradu.H56YA, Aradu.H5EIL, Aradu.H6E7J, Aradu.H6K8J, Aradu.H7N7M, Aradu.H8AL3, Aradu.H95RR, Aradu.H9CAJ, Aradu.H9GW9, Aradu.H9WXZ, Aradu.HA41X, Aradu.HAD5C, Aradu.HAW8C, Aradu.HB0SB, Aradu.HDY8S, Aradu.HG560, Aradu.HK2NU, Aradu.HK7NE,
Aradu.HMI59, Aradu.HP9LA, Aradu.HPM23, Aradu.HS2H7, Aradu.HUS6A, Aradu.HW77V, Aradu.HX26W, Aradu.HXU0X, Aradu.I08WU, Aradu.I0IKC, Aradu.I197Y, Aradu.I2ZQ9, Aradu.I2ZW9, Aradu.I45ZR, Aradu.I47RX, Aradu.I4J3Q, Aradu.I67GN, Aradu.I6926, Aradu.I6QB3, Aradu.I712P, Aradu.I7A9X, Aradu.I7X6T, Aradu.I9QPX, Aradu.I9SPE, Aradu.IDL6T,
Aradu.IF8ID, Aradu.IGN4H, Aradu.IHM71, Aradu.II0SS, Aradu.IK575, Aradu.ISV8J, Aradu.ISW95, Aradu.IU67T, Aradu.IV2GP, Aradu.IWT7W, Aradu.IX66Z, Aradu.IYJ7N, Aradu.IYZ29, Aradu.IZZ0U, Aradu.J09QX, Aradu.J25NN, Aradu.J2FQC, Aradu.J2X62, Aradu.J3A8F, Aradu.J4JB7, Aradu.J5HBQ, Aradu.J6TU0, Aradu.J743M, Aradu.J7TMC, Aradu.J822K,
Aradu.J8XT5, Aradu.JB1F3, Aradu.JF1N5, Aradu.JF3DE, Aradu.JG252, Aradu.JK7IR, Aradu.JL0B3, Aradu.JM1K2, Aradu.JMZ0B, Aradu.JP9DW, Aradu.JPJ0M, Aradu.JR8JR, Aradu.JRM51, Aradu.JX3PU, Aradu.JY9SV, Aradu.JZ5YG, Aradu.JZD39, Aradu.K1394, Aradu.K1AJA, Aradu.K1K3V, Aradu.K1N76, Aradu.K2GBA, Aradu.K61BD, Aradu.K6SA5, Aradu.K6YI3,
Aradu.K7CLQ, Aradu.K7K8B, Aradu.K7Z0H, Aradu.K964I, Aradu.KDU2F, Aradu.KE7FI, Aradu.KJ3ZV, Aradu.KM0LY, Aradu.KN298, Aradu.KSK2P, Aradu.KU9RW, Aradu.KUP4F, Aradu.KWF52, Aradu.L0C0C, Aradu.L0CHF, Aradu.L195Q, Aradu.L2LBP, Aradu.L4N39, Aradu.L933I, Aradu.L9AIZ, Aradu.L9WUK, Aradu.LF9C0, Aradu.LGL00, Aradu.LH6AV, Aradu.LM2ZT,
Aradu.LMZ0Z, Aradu.LTN41, Aradu.LVH84, Aradu.LZJ8E, Aradu.M0KDX, Aradu.M0PP9, Aradu.M0Y12, Aradu.M11AR, Aradu.M1P8G, Aradu.M530F, Aradu.M5317, Aradu.M5PI8, Aradu.M6SLA, Aradu.M785W, Aradu.M7N57, Aradu.M7UHS, Aradu.M853L, Aradu.MCK4G, Aradu.MGY3I, Aradu.MP25C, Aradu.MQK7K, Aradu.MRR38, Aradu.MRW76, Aradu.MS2JZ, Aradu.MT63F,
Aradu.MU261, Aradu.MWB7X, Aradu.MX9DT, Aradu.N0QH3, Aradu.N0WEE, Aradu.N1SWE, Aradu.N2D1U, Aradu.N2G7A, Aradu.N2I1D, Aradu.N327A, Aradu.N3Z2D, Aradu.N5GDJ, Aradu.N64VX, Aradu.N6KSU, Aradu.N7KBZ, Aradu.N87UL, Aradu.N8MH9, Aradu.N90WJ, Aradu.NB0W9, Aradu.NBK2Z, Aradu.NC5SJ, Aradu.ND5YL, Aradu.NG8V7, Aradu.NS576, Aradu.NS7I7,
Aradu.NUY4D, Aradu.NW834, Aradu.NX02X, Aradu.P0DI4, Aradu.P0L8F, Aradu.P1I1G, Aradu.P2ENM, Aradu.P2I9N, Aradu.P2LEZ, Aradu.P3ULI, Aradu.P49PE, Aradu.P4KXR, Aradu.P4PRT, Aradu.P7UA8, Aradu.P8M1S, Aradu.P9CN5, Aradu.PBY17, Aradu.PHT6E, Aradu.PLH1E, Aradu.PP30Q, Aradu.PV79J, Aradu.PW4PJ, Aradu.PY4IF, Aradu.PYF2H, Aradu.Q09VN,
Aradu.Q0ACZ, Aradu.Q0IL1, Aradu.Q2JMX, Aradu.Q4YIY, Aradu.Q57Z4, Aradu.Q5HYL, Aradu.Q5UQV, Aradu.Q5UTV, Aradu.Q62VR, Aradu.Q8BX0, Aradu.Q8Q5Z, Aradu.Q9810, Aradu.QG7T6, Aradu.QK4C3, Aradu.QK9FG, Aradu.QM4PI, Aradu.QN5ZJ, Aradu.QPF90, Aradu.QR3BW, Aradu.QS26M, Aradu.QU3KT, Aradu.QV5DJ, Aradu.QY7MG, Aradu.R0AGT, Aradu.R2W4M,
Aradu.R3QHB, Aradu.R4B2I, Aradu.R5E03, Aradu.R5P9I, Aradu.R5ZHP, Aradu.R7UDP, Aradu.R8B4M, Aradu.RC2C1, Aradu.RDI6I, Aradu.RFK9W, Aradu.RG6F7, Aradu.RGQ53, Aradu.RH7UJ, Aradu.RK3N5, Aradu.RK3SX, Aradu.RLM0W, Aradu.RP1NW, Aradu.RR5QE, Aradu.RSF6Z, Aradu.RT4UG, Aradu.RT9LH, Aradu.RZM1H, Aradu.S1HAS, Aradu.S2B7N, Aradu.S4EX3,
Aradu.S4P4Y, Aradu.S5CLV, Aradu.S5DK0, Aradu.S653S, Aradu.S7CRC, Aradu.S9QGV, Aradu.S9SP0, Aradu.S9XBY, Aradu.SA7AK, Aradu.SBR62, Aradu.SD4RL, Aradu.SF9ZV, Aradu.SH81I, Aradu.SH8Q1, Aradu.SLF87, Aradu.SPS87, Aradu.ST3KE, Aradu.SY4E9, Aradu.T02A4, Aradu.T12YG, Aradu.T2EI5, Aradu.T5EWH, Aradu.T63JX, Aradu.T63NS, Aradu.T8RKE,
Aradu.TA25T, Aradu.TB2SU, Aradu.TB4YT, Aradu.THX61, Aradu.TJB6E, Aradu.TN13P, Aradu.TQK12, Aradu.TW0A0, Aradu.TYG98, Aradu.U012P, Aradu.U01Y5, Aradu.U1XFT, Aradu.U1ZNR, Aradu.U2CVT, Aradu.U2DTG, Aradu.U2E6P, Aradu.U33B1, Aradu.U4YDV, Aradu.U61F3, Aradu.U61TW, Aradu.U7TY3, Aradu.U8ALB, Aradu.U974Q, Aradu.UA6N2, Aradu.UC09A,
Aradu.UEM5G, Aradu.UIM5T, Aradu.UN245, Aradu.UT5TU, Aradu.UVM2A, Aradu.UY1G3, Aradu.UZT5W, Aradu.V0CGL, Aradu.V2IK2, Aradu.V3PH3, Aradu.V3UH8, Aradu.V4JPN, Aradu.V4TIR, Aradu.V5158, Aradu.V7TK8, Aradu.V8I3A, Aradu.V94NN, Aradu.V97ZD, Aradu.V98A1, Aradu.VB4ZI, Aradu.VBE4X, Aradu.VF3QV, Aradu.VLZ8D, Aradu.VPR7N, Aradu.VPZ2P,
Aradu.VR2PL, Aradu.VR345, Aradu.VT1Y0, Aradu.VT45G, Aradu.VU7BU, Aradu.VVR1U, Aradu.VXU17, Aradu.VZL3F, Aradu.W013I, Aradu.W21UW, Aradu.W2A66, Aradu.W2ANV, Aradu.W2FE7, Aradu.W34UE, Aradu.W4XIL, Aradu.W67VC, Aradu.W6W5Z, Aradu.W7ZLK, Aradu.W9CPB, Aradu.W9SQK, Aradu.WB15T, Aradu.WG7B0, Aradu.WH75E, Aradu.WJA5G, Aradu.WJZ15,
Aradu.WLH9X, Aradu.WLS5Y, Aradu.WME02, Aradu.WS3G6, Aradu.WV5C5, Aradu.WX6CR, Aradu.X16AU, Aradu.X1PX9, Aradu.X2HYI, Aradu.X3FXV, Aradu.X4HEP, Aradu.X4RP7, Aradu.X4SUB, Aradu.X67U6, Aradu.X9EEK, Aradu.XC37D, Aradu.XHL8Q, Aradu.XN7MJ, Aradu.XP6LZ, Aradu.XR3XN, Aradu.XWZ7Z, Aradu.XZ9EU, Aradu.XZN3R, Aradu.Y017B, Aradu.Y0G2H,
Aradu.Y0P95, Aradu.Y12B3, Aradu.Y178G, Aradu.Y1CQR, Aradu.Y1F2J, Aradu.Y2XC4, Aradu.Y32L7, Aradu.Y7AUY, Aradu.Y7SIX, Aradu.Y8D6L, Aradu.Y8MGE, Aradu.Y9QTC, Aradu.YI73Y, Aradu.YJ8EQ, Aradu.YTF7E, Aradu.YV0Y1, Aradu.Z07JX, Aradu.Z0DSX, Aradu.Z0K5I, Aradu.Z0PGW, Aradu.Z197N, Aradu.Z4QRS, Aradu.Z5Q67, Aradu.Z753H, Aradu.Z7W7G,
Aradu.Z841H, Aradu.Z89UJ, Aradu.Z8CXJ, Aradu.ZCT9N, Aradu.ZD5DD, Aradu.ZD7QJ, Aradu.ZF8RR, Aradu.ZG6JN, Aradu.ZG8VV, Aradu.ZHY64, Aradu.ZI5LM, Aradu.ZLX26, Aradu.ZMN8D, Aradu.ZMP2F, Aradu.ZN0NU, Aradu.ZQ62L, Aradu.ZR9UI, Aradu.ZUG9I, Aradu.ZUI3P, Aradu.ZVP8C, Aradu.ZW5JF, Aradu.ZYM67
